Pathway: Butanoate metabolism - Demequina capsici
KEGG pathway dcp00650
Organism: Demequina capsici (Prokaryotes > Bacteria > Actinomycetota > Demequina)
Genes are placed on KEGG's reference pathway by orthology. The organism may not use every step.
Class: Metabolism > Carbohydrate metabolism

GABA (gamma-Aminobutyrate) shunt (module M00027, complete in this genome)
1. L-Glutamate => 4-Aminobutanoate. L-Glutamate <=> 4-Aminobutanoate + CO2 (R00261, EC 4.1.1.15). Catalysed by glutamate decarboxylase: RN607_07105.
2. 4-Aminobutanoate <=> Succinate semialdehyde. 4-Aminobutanoate + 2-Oxoglutarate <=> Succinate semialdehyde + L-Glutamate (R01648, EC 2.6.1.19). Catalysed by 4-aminobutyrate aminotransferase / (S)-3-amino-2-methylpropionate transaminase / 5-aminovalerate transaminase: gabT (RN607_03630).
3. Succinate semialdehyde => Succinate. Succinate semialdehyde + NAD+ + H2O <=> Succinate + NADH + H+ (R00713, EC 1.2.1.16). Catalysed by succinate-semialdehyde dehydrogenase / glutarate-semialdehyde dehydrogenase: RN607_03635, RN607_03640. Alternatively: Succinate semialdehyde + NADP+ + H2O <=> Succinate + NADPH + H+ (R00714, EC 1.2.1.16, 1.2.1.79). Catalysed by succinate-semialdehyde dehydrogenase / glutarate-semialdehyde dehydrogenase: RN607_03635, RN607_03640.

Further reactions
Acetyl-CoA <=> Acetoacetyl-CoA. 2 Acetyl-CoA <=> CoA + Acetoacetyl-CoA (R00238, EC 2.3.1.9). Catalysed by acetyl-CoA C-acetyltransferase: RN607_05660, RN607_07010.
Acetoacetate <=> Acetoacetyl-CoA. Succinyl-CoA + Acetoacetate <=> Succinate + Acetoacetyl-CoA (R00410, EC 2.8.3.5). Catalysed by 3-oxoacid CoA-transferase subunit A: RN607_05650; 3-oxoacid CoA-transferase subunit B: RN607_05655.
Succinate <=> Fumarate. Quinone + Succinate <=> Hydroquinone + Fumarate (R02164, EC 1.3.5.1). Catalysed by succinate dehydrogenase flavoprotein subunit: sdhA (RN607_03260); succinate dehydrogenase iron-sulfur subunit: RN607_03255; succinate dehydrogenase cytochrome b subunit: sdhC (RN607_03270); succinate dehydrogenase membrane anchor subunit: RN607_03265.
Pyruvate => Acetyl-CoA. Acetyl-CoA + Formate <=> CoA + Pyruvate (R00212, EC 2.3.1.54). Catalysed by formate C-acetyltransferase: pflB (RN607_03600).
Pyruvate => (S)-2-Acetolactate. (S)-2-Acetolactate + CO2 <=> 2 Pyruvate (R00226, EC 2.2.1.6). Catalysed by acetolactate synthase I/II/III large subunit: RN607_09825; acetolactate synthase I/III small subunit: ilvN (RN607_09820).
Pyruvate => Acetyl-CoA. 2 Reduced ferredoxin + Acetyl-CoA + CO2 + 2 H+ <=> 2 Oxidized ferredoxin + Pyruvate + CoA (R01196, EC 1.2.7.1). Catalysed by pyruvate ferredoxin oxidoreductase alpha subunit: RN607_07090; pyruvate ferredoxin oxidoreductase beta subunit: RN607_07095; pyruvate ferredoxin oxidoreductase gamma subunit: RN607_07085.
Butanal => Butanoyl-CoA. Butanal + CoA + NAD+ <=> Butanoyl-CoA + NADH + H+ (R01172, EC 1.2.1.10). Catalysed by acetaldehyde dehydrogenase / alcohol dehydrogenase: adhE (RN607_03650).

Modules complete in this genome
GABA (gamma-Aminobutyrate) shunt (M00027)
